Organism: Avicennia marina
Source: MapMan bin assignment (PLAZA 5.0)

Genes assigned to this bin (6):
MSTRG.19438, MSTRG.26520, MSTRG.5957, MSTRG.10466, MSTRG.19394, MSTRG.10492

MapMan bin: Phytohormone action > auxin > perception and signal transduction > signal mediator (ARF7/ARF19)
Identifier: 11.2.2.4
Parent bin: Phytohormone action > auxin > perception and signal transduction
